A KEGG organism pathway
Organism: Delphinapterus leucas (beluga whale) (Eukaryotes > Animals > Mammals > Artiodactyla)
Genes are placed on KEGG's reference pathway by orthology. The organism may not use every step.

[Interactions and regulation (reference wiring, genes placed by orthology)]
* APAF1 activates CASP9.
* CASP9 activates CASP3.
* CASP1 activates BID.
* TARDBP inhibits ND1 group (ND1, ND2, ND3, ND4, ND4L, ND5, ND6, NDUFV1, NDUFV2, NDUFV3, NDUFA2, NDUFA3, COXFA4L2, COXFA4, NDUFA5, NDUFA6, NDUFA7, NDUFA8, NDUFA9, NDUFA10, NDUFAB1, NDUFA11, NDUFA12, NDUFA13, NDUFB1, NDUFB2, NDUFB3, NDUFB4, NDUFB5, NDUFB6, NDUFB7, NDUFB8, NDUFB9, NDUFB10, NDUFB11, NDUFS1, NDUFS2, NDUFS3, NDUFS4, NDUFS5, NDUFS6, NDUFS7, NDUFS8, NDUFC1, NDUFC2, 111172449 [NDUFV2], 111164113 [NDUFB1], 111181221 [NDUFB2], 111175937 [NDUFB4]).
* BCL2L1 has lost its interaction with CYCS group (CYCS, 111172911 [CYC], 111174031 [CYC], 111174197 [CYC], 111174575 [CYC], 111175930 [CYC]).
* CYCS group activates CASP9.
* BAX indirectly activates CYCS group.
* BAD indirectly activates CYCS group.
* BCL2 binds SOD1.
* SOD1 activates Superoxide/Hydrogen peroxide/Peroxynitrite.
* SOD1 inhibits BCL2, TOMM40L/TOMM40 and VDAC1.
* SOD1 indirectly inhibits SDHA group (SDHA, SDHB, SDHC, SDHD, 111173600 [SDHD]) and COX3 group (COX3, COX1, COX2, COX4I1, COX4I2, COX5A, COX5B, COX6A1, COX6A2, COX6B2, COX6B1, COX6C, COX7A2L, COX7A1, COX7A2, COX7B2, COX7B, COX7C, COX8A, 111173965 [COX6C], 111177953 [COX6C], 111170285 [COX8], 111172029 [COX8]).
* Superoxide/Hydrogen peroxide/Peroxynitrite inhibits SLC1A2.
* BCL2 has lost its interaction with CYCS group.
* ALS2 binds RAC1.
* ALS2 has lost its interaction with RAB5A.
* NOS2 activates Nitric oxide.
* PINK1 activates PRKN.
* The complex of TBK1 + TANK activates SMCR8 by phosphorylation.
* The complex of TBK1 + TANK has lost its interaction with OPTN and SQSTM1.
* SQSTM1 has lost its interaction with MAP1LC3C/MAP1LC3B/MAP1LC3A.
* OPTN has lost its interaction with MAP1LC3C/MAP1LC3B/MAP1LC3A.
* MTOR inhibits the complex of ULK1/ULK2 + ATG13 + RB1CC1 + ATG101 by phosphorylation.
* The complex of C9orf72 + WDR41 + SMCR8 activates RAB8A/RAB39B.
* RAB1A has lost its interaction with C9orf72.
* C9orf72 has lost its interaction with the complex of ULK1/ULK2 + ATG13 + RB1CC1 + ATG101.
* AMBRA1 activates the complex of BECN1/BECN2 + PIK3R4 + NRBF2/111175110 [NRBF2] + PIK3C3 + ATG14 by phosphorylation.
* The complex of BECN1/BECN2 + PIK3R4 + NRBF2/111175110 [NRBF2] + PIK3C3 + ATG14 activates 1-Phosphatidyl-1D-myo-inositol 3-phosphate.
* 1-Phosphatidyl-1D-myo-inositol 3-phosphate activates WIPI2/WIPI1.
* ATG2B/ATG2A binds WIPI2/WIPI1.
* SOD1 inhibits the complex of PSMA6 group (PSMA6, PSMA2, PSMA4, PSMA8, PSMA7, PSMA5, PSMA1, PSMA3, PSMB6, PSMB7, PSMB3, PSMB2, PSMB5, PSMB1, PSMB4) + PSMC2 group (PSMC2, PSMC1, PSMC4, PSMC6, PSMC3, PSMC5, PSMD2, PSMD1, PSMD3, PSMD9, PSMD12, PSMD11, PSMD6, PSMD7, PSMD13, PSMD4, PSMD14, PSMD8, ADRM1, SEM1) by phosphorylation.
* SOD1 has lost its interaction with PPP3CC group (PPP3CC, PPP3CA, PPP3CB, PPP3R1, PPP3R2).
* SOD1 inhibits DERL1.
* PPP3CC group has lost its interaction with TARDBP.
* TARDBP indirectly inhibits the complex of PSMA6 group + PSMC2 group.
* The complex of ULK1/ULK2 + ATG13 + ATG101 activates the complex of BECN1/BECN2 + PIK3R4 + NRBF2/111175110 [NRBF2] + PIK3C3 + ATG14 by phosphorylation.
* NCBP1 binds RNA.
* NXF3/NXF1/111171143 [NXF] binds RNA.
* ALYREF binds RNA.
* NXT2/NXT1 binds RNA.
* SRSF3/SRSF7 binds RNA.
* The complex of PRKN + HDAC6 activates TARDBP by ubiquitination.
* TARDBP has lost its interaction with RNA.
* FUS has lost its interaction with RNA.
* ATXN2L/ATXN2 has lost its interaction with RNA.
* HNRNPA1L3 group (HNRNPA1L3, HNRNPA3, HNRNPA1, HNRNPA2B1, 111162914 [HNRNPA1_3], 111165679 [HNRNPA1_3], 111165695 [HNRNPA1_3], 111168125 [HNRNPA1_3], 111168823 [HNRNPA1_3], 111171157 [HNRNPA1_3], 111171984 [HNRNPA1_3], 111172504 [HNRNPA1_3], 111172639 [HNRNPA1_3], 111172644 [HNRNPA1_3], 111177699 [HNRNPA1_3], 111179862 [HNRNPA1_3], 111179872 [HNRNPA1_3], 111180388 [HNRNPA1_3], 111180501 [HNRNPA1_3], 111187903 [HNRNPA1_3], 111163330 [HNRNPA2B1]) has lost its interaction with RNA.
* L-Glutamate activates GRIA1 group (GRIA1, GRIA2, GRIN1, GRIN2A, GRIN2B, GRIN2C, GRIN2D).
* SOD1 inhibits HSPA5 by phosphorylation.
* HSPA5 inhibits ATF6, ERN1 and EIF2AK3 by phosphorylation.
* ERN1 activates XBP1 and TRAF2.
* TRAF2 activates MAP3K5.
* ATF6 induces expression of DDIT3.
* EIF2AK3 activates EIF2S1.
* EIF2S1 activates ATF4.
* ATF4 induces expression of DDIT3.
* CHCHD10 has lost its interaction with TARDBP.
* VAPB inhibits ATF6 by phosphorylation.
* TNF activates TNFRSF1A/TNFRSF1B.
* TNFRSF1A/TNFRSF1B activates DAXX.
* DAXX activates MAP3K5.
* MAP3K5 activates MAP2K3 and MAP2K6 by phosphorylation.
* MAP2K6 activates MAPK14 group (MAPK14, MAPK13, MAPK12, MAPK11) by phosphorylation.
* MAPK14 group phosphorylates NEFL, NEFM and NEFH.
* NEFH inhibits KIF5C group (KIF5C, KIF5A, KIF5B, KLC1, KLC4, KLC3, KLC2).
* NEFM inhibits KIF5C group.
* NEFL inhibits KIF5C group.
* MAP2K3 activates MAPK14 group by phosphorylation.
* NOS1 activates Nitric oxide.
* NRG1 group (NRG1, NRG2, NRG3, NRG4) has lost its interaction with ERBB4.
* Copper activates SOD1.
* SOD1 activates Hydrogen peroxide.
* GPX8 group (GPX8, GPX6, GPX2, GPX1, GPX7, GPX3, 111168438 [gpx]) activates H2O.
* CAT activates H2O.
* SOD1 activates Hydroxyl radical.
* Hydroxyl radical inhibits NEFL, NEFM and NEFH.
* SOD1 inhibits NEFL.
* PRPH binds NEFL, NEFM and NEFH.
* SOD1 inhibits the complex of HAP1 + DCTN1 group (DCTN1, DCTN2, DCTN3, DCTN4, DCTN5, DCTN6, ACTR1A, ACTR1B, ACTR10) + DNAH6 group (DNAH6, DNAH7, DNAH12, DNAH1, DNAH5, DNAH8, DNAH3, DNAH11, DNAH17, DNAH2, DNAH9, DNAH10, DNALI1, DNAI1, DNAI2, DNAL1, DNAL4, 111182751 [DNAH]).

[Genes]
* SDHA (111178524): succinate dehydrogenase [ubiquinone] flavoprotein subunit, mitochondrial isoform X1 [K00234; EC 1.3.5.1]
* SDHB (111187104): succinate dehydrogenase [ubiquinone] iron-sulfur subunit, mitochondrial [K00235; EC 1.3.5.1]
* SDHC (111166971): succinate dehydrogenase cytochrome b560 subunit, mitochondrial [K00236]
* SDHD (111166859): succinate dehydrogenase [ubiquinone] cytochrome b small subunit, mitochondrial [K00237]
* 111173600: succinate dehydrogenase (ubiquinone) membrane anchor subunit [K00237]
* UQCRFS1 (111180964): cytochrome b-c1 complex subunit Rieske, mitochondrial [K00411; EC 7.1.1.8]
* CYTB (31412994): cytochrome b [K00412]
* CYC1 (111165123): ubiquinol-cytochrome c reductase cytochrome c1 subunit [K00413]
* UQCRC1 (111174428): cytochrome b-c1 complex subunit 1, mitochondrial isoform X1 [K00414]
* UQCRC2 (111182267): cytochrome b-c1 complex subunit 2, mitochondrial [K00415]
* UQCRH (111175766): ubiquinol-cytochrome c reductase subunit 6 [K00416]
* UQCRB (111180406): ubiquinol-cytochrome c reductase subunit 7 [K00417]
* UQCRQ (111182430): ubiquinol-cytochrome c reductase subunit 8 [K00418]
* UQCR10 (111162798): ubiquinol-cytochrome c reductase subunit 9 [K00419]
* UQCR11 (111166133): ubiquinol-cytochrome c reductase subunit 10 [K00420]
* GPX8 (111163102): probable glutathione peroxidase 8 isoform X1 [K00432; EC 1.11.1.9]
* 111168438: LOW QUALITY PROTEIN: epididymal secretory glutathione peroxidase-like [K00432; EC 1.11.1.9]
* GPX6 (111168440): LOW QUALITY PROTEIN: glutathione peroxidase 6 [K00432; EC 1.11.1.9]
* GPX2 (111173062): glutathione peroxidase 2 [K00432; EC 1.11.1.9]
* GPX1 (111174397): glutathione peroxidase 1 [K00432; EC 1.11.1.9]
* GPX7 (111175818): glutathione peroxidase 7 [K00432; EC 1.11.1.9]
* GPX3 (111183108): glutathione peroxidase 3 [K00432; EC 1.11.1.9]
* PIK3C3 (111168878): phosphatidylinositol 3-kinase catalytic subunit type 3 isoform X1 [K00914; EC 2.7.1.137]
* CASP1 (111167579): caspase-1 [K01370; EC 3.4.22.36]
* APAF1 (111187821): apoptotic protease-activating factor 1 [K02084]
* ATP8 (31412988): ATP synthase F0 subunit 8 [K02125]
* ATP6 (31413000): ATP synthase F0 subunit 6 [K02126]
* ATP5PB (111180038): ATP synthase F(0) complex subunit B1, mitochondrial [K02127]
* ATP5MC1 (111166314): ATP synthase F(0) complex subunit C1, mitochondrial [K02128]
* ATP5MC3 (111172892): ATP synthase F(0) complex subunit C3, mitochondrial [K02128]
* ATP5MC2 (111173931): ATP synthase F(0) complex subunit C2, mitochondrial [K02128]
* ATP5PF (111174841): ATP synthase-coupling factor 6, mitochondrial [K02131]
* ATP5F1A (111168206): ATP synthase subunit alpha, mitochondrial [K02132]
* ATP5F1B (111173862): ATP synthase subunit beta, mitochondrial [K02133; EC 7.1.2.2]
* ATP5F1D (111170529): ATP synthase subunit delta, mitochondrial [K02134]
* 111178333: F-type H+-transporting ATPase subunit epsilon [K02135]
* ATP5F1E (111186725): ATP synthase subunit epsilon, mitochondrial [K02135]
* ATP5F1C (111177988): ATP synthase subunit gamma, mitochondrial isoform X1 [K02136]
* ATP5PO (111163853): ATP synthase subunit O, mitochondrial [K02137]
* ATP5PD (111182847): ATP synthase subunit d, mitochondrial [K02138]
* BAD (111183810): bcl2-associated agonist of cell death [K02158]
* BAX (111180640): apoptosis regulator BAX isoform X1 [K02159]
* BCL2 (111180199): apoptosis regulator Bcl-2 [K02161]
* CASP3 (111173401): caspase-3 isoform X1 [K02187; EC 3.4.22.56]
* COX1 (31412985): cytochrome c oxidase subunit I [K02256; EC 7.1.1.9]
* COX2 (31412987): cytochrome c oxidase subunit II [K02261]
* COX3 (31413001): cytochrome c oxidase subunit III [K02262]
* COX4I1 (111179428): cytochrome c oxidase subunit 4 [K02263]
* COX4I2 (111184329): cytochrome c oxidase subunit 4 [K02263]
* COX5A (111177826): cytochrome c oxidase subunit 5a [K02264]
* COX5B (111187511): cytochrome c oxidase subunit 5b [K02265]
* COX6A1 (111162636): cytochrome c oxidase subunit 6a [K02266]
* COX6A2 (111182105): cytochrome c oxidase subunit 6a [K02266]
* COX6B2 (111180991): cytochrome c oxidase subunit 6b [K02267]
* COX6B1 (111181225): cytochrome c oxidase subunit 6b [K02267]
* 111173965: cytochrome c oxidase subunit 6c [K02268]
* 111177953: cytochrome c oxidase subunit 6c [K02268]
* COX6C (111180389): cytochrome c oxidase subunit 6c [K02268]
* COX7A2L (111174833): cytochrome c oxidase subunit 7a [K02270]
* COX7A1 (111181212): cytochrome c oxidase subunit 7a [K02270]
* COX7A2 (111183230): cytochrome c oxidase subunit 7a [K02270]
* COX7B2 (111171524): cytochrome c oxidase subunit 7b [K02271]
* COX7B (111178277): cytochrome c oxidase subunit 7b [K02271]
* COX7C (111162930): cytochrome c oxidase subunit 7c [K02272]
* 111170285: cytochrome c oxidase subunit 8 [K02273]
* 111172029: cytochrome c oxidase subunit 8 [K02273]
* COX8A (111183826): cytochrome c oxidase subunit 8 [K02273]
* DAXX (111178680): death domain-associated protein 6 isoform X1 [K02308]
* PSMA1 (111165265): proteasome subunit alpha type-1 [K02725; EC 3.4.25.1]
* PSMA2 (111184500): proteasome subunit alpha type-2 [K02726; EC 3.4.25.1]
* PSMA3 (111173114): proteasome subunit alpha type-3 isoform X1 [K02727; EC 3.4.25.1]
* PSMA4 (111177869): proteasome subunit alpha type-4 [K02728; EC 3.4.25.1]
* PSMA5 (111180078): proteasome subunit alpha type-5 [K02729; EC 3.4.25.1]
* PSMA6 (111173226): proteasome subunit alpha type-6 isoform X1 [K02730; EC 3.4.25.1]
* PSMA8 (111181484): proteasome subunit alpha-type 8 [K02731; EC 3.4.25.1]
* PSMA7 (111186806): proteasome subunit alpha type-7 [K02731; EC 3.4.25.1]
* PSMB1 (111168047): proteasome subunit beta type-1 [K02732; EC 3.4.25.1]
* PSMB2 (111175568): proteasome subunit beta type-2 isoform X1 [K02734; EC 3.4.25.1]
* PSMB3 (111166412): proteasome subunit beta type-3 [K02735; EC 3.4.25.1]
* PSMB4 (111169730): proteasome subunit beta type-4 [K02736; EC 3.4.25.1]
* PSMB5 (111164181): proteasome subunit beta type-5 isoform X1 [K02737; EC 3.4.25.1]
* PSMB6 (111185965): proteasome subunit beta type-6 [K02738; EC 3.4.25.1]
* PSMB7 (111177231): proteasome subunit beta type-7 [K02739; EC 3.4.25.1]
* PSMD2 (111173238): 26S proteasome non-ATPase regulatory subunit 2 [K03028]
* PSMD4 (111169718): 26S proteasome non-ATPase regulatory subunit 4 isoform X1 [K03029]
* PSMD14 (111172793): 26S proteasome non-ATPase regulatory subunit 14 isoform X1 [K03030]
* PSMD8 (111180900): 26S proteasome non-ATPase regulatory subunit 8 [K03031]
* PSMD1 (111171923): 26S proteasome non-ATPase regulatory subunit 1 isoform X1 [K03032]
* PSMD3 (111166341): 26S proteasome non-ATPase regulatory subunit 3 [K03033]
* PSMD12 (111182644): 26S proteasome non-ATPase regulatory subunit 12 [K03035]
* PSMD11 (111185761): 26S proteasome non-ATPase regulatory subunit 11 [K03036]
* PSMD6 (111174220): 26S proteasome non-ATPase regulatory subunit 6 isoform X1 [K03037]
* PSMD7 (111179575): 26S proteasome non-ATPase regulatory subunit 7 [K03038]
* PSMD13 (111170282): 26S proteasome non-ATPase regulatory subunit 13 [K03039]
* PSMC2 (111164612): 26S proteasome regulatory subunit 7 [K03061]
* PSMC1 (111176166): 26S proteasome regulatory subunit 4 isoform X1 [K03062]
* PSMC4 (111180860): 26S proteasome regulatory subunit 6B [K03063]
* PSMC6 (111173152): 26S proteasome regulatory subunit 10B [K03064]
* PSMC3 (111183961): 26S proteasome regulatory subunit 6A isoform X1 [K03065]
* PSMC5 (111182616): 26S proteasome regulatory subunit 8 [K03066]
* TNF (111170657): tumor necrosis factor [K03156]
* TNFRSF1A (111176656): tumor necrosis factor receptor superfamily member 1A [K03158]
* TRAF2 (111177009): TNF receptor-associated factor 2 [K03173; EC 2.3.2.27]
* EIF2S1 (111173047): eukaryotic translation initiation factor 2 subunit 1 [K03237]
* CAT (111179785): catalase [K03781; EC 1.11.1.6]
* ND1 (31412977): NADH dehydrogenase subunit 1 [K03878; EC 7.1.1.2]
* ND2 (31412980): NADH dehydrogenase subunit 2 [K03879; EC 7.1.1.2]
* ND3 (31412989): NADH dehydrogenase subunit 3 [K03880; EC 7.1.1.2]
* ND4 (31413004): NADH dehydrogenase subunit 4 [K03881; EC 7.1.1.2]
* ND4L (31412990): NADH dehydrogenase subunit 4L [K03882; EC 7.1.1.2]
* ND5 (31412993): NADH dehydrogenase subunit 5 [K03883; EC 7.1.1.2]
* ND6 (31413006): NADH dehydrogenase subunit 6 [K03884; EC 7.1.1.2]
* NDUFS1 (111171760): NADH-ubiquinone oxidoreductase 75 kDa subunit, mitochondrial [K03934; EC 7.1.1.2]
* NDUFS2 (111166990): NADH dehydrogenase [ubiquinone] iron-sulfur protein 2, mitochondrial [K03935; EC 7.1.1.2]
* NDUFS3 (111183956): NADH dehydrogenase [ubiquinone] iron-sulfur protein 3, mitochondrial [K03936; EC 7.1.1.2]
* NDUFS4 (111186772): NADH dehydrogenase [ubiquinone] iron-sulfur protein 4, mitochondrial [K03937]
* NDUFS5 (111175620): NADH dehydrogenase [ubiquinone] iron-sulfur protein 5 [K03938]
* NDUFS6 (111178547): NADH dehydrogenase [ubiquinone] iron-sulfur protein 6, mitochondrial [K03939]
* NDUFS7 (111170487): NADH dehydrogenase [ubiquinone] iron-sulfur protein 7, mitochondrial isoform X1 [K03940; EC 7.1.1.2]
* NDUFS8 (111183653): NADH dehydrogenase [ubiquinone] iron-sulfur protein 8, mitochondrial isoform X1 [K03941; EC 7.1.1.2]
* NDUFV1 (111183658): NADH dehydrogenase [ubiquinone] flavoprotein 1, mitochondrial isoform X1 [K03942; EC 7.1.1.2]
* NDUFV2 (111162874): NADH dehydrogenase [ubiquinone] flavoprotein 2, mitochondrial isoform X1 [K03943; EC 7.1.1.2]
* 111172449: LOW QUALITY PROTEIN: NADH dehydrogenase [ubiquinone] flavoprotein 2, mitochondrial-like [K03943; EC 7.1.1.2]
* NDUFV3 (111163814): NADH dehydrogenase [ubiquinone] flavoprotein 3, mitochondrial isoform X1 [K03944]
* NDUFA2 (111182541): NADH dehydrogenase [ubiquinone] 1 alpha subcomplex subunit 2 [K03946]
* NDUFA3 (111181038): NADH dehydrogenase [ubiquinone] 1 alpha subcomplex subunit 3 [K03947]
* COXFA4L2 (111173848): NADH dehydrogenase [ubiquinone] 1 alpha subcomplex subunit 4-like 2 [K03948]
* COXFA4 (111181538): cytochrome c oxidase subunit NDUFA4 [K03948]
* NDUFA5 (111178932): NADH dehydrogenase [ubiquinone] 1 alpha subcomplex subunit 5 [K03949]
* NDUFA6 (111186230): NADH dehydrogenase [ubiquinone] 1 alpha subcomplex subunit 6 [K03950]
* NDUFA7 (111166115): NADH dehydrogenase [ubiquinone] 1 alpha subcomplex subunit 7 [K03951]
* NDUFA8 (111177253): NADH dehydrogenase [ubiquinone] 1 alpha subcomplex subunit 8 [K03952]
* NDUFA9 (111176645): NADH dehydrogenase [ubiquinone] 1 alpha subcomplex subunit 9, mitochondrial [K03953]
* NDUFA10 (111171993): NADH dehydrogenase [ubiquinone] 1 alpha subcomplex subunit 10, mitochondrial [K03954]
* NDUFAB1 (111182239): acyl carrier protein, mitochondrial [K03955]
* NDUFA11 (111166137): NADH dehydrogenase [ubiquinone] 1 alpha subcomplex subunit 11 [K03956]
* 111164113: NADH dehydrogenase (ubiquinone) 1 beta subcomplex subunit 1 [K03957]
* NDUFB1 (111175981): NADH dehydrogenase [ubiquinone] 1 beta subcomplex subunit 1 [K03957]
* NDUFB2 (111177666): NADH dehydrogenase [ubiquinone] 1 beta subcomplex subunit 2, mitochondrial [K03958]
* 111181221: NADH dehydrogenase (ubiquinone) 1 beta subcomplex subunit 2 [K03958]
* NDUFB3 (111171723): NADH dehydrogenase [ubiquinone] 1 beta subcomplex subunit 3 [K03959]
* NDUFB4 (111168836): NADH dehydrogenase [ubiquinone] 1 beta subcomplex subunit 4 [K03960]
* 111175937: NADH dehydrogenase (ubiquinone) 1 beta subcomplex subunit 4 [K03960]
* NDUFB5 (111173776): NADH dehydrogenase [ubiquinone] 1 beta subcomplex subunit 5, mitochondrial isoform X1 [K03961]
* NDUFB6 (111163197): NADH dehydrogenase [ubiquinone] 1 beta subcomplex subunit 6 isoform X1 [K03962]
* NDUFB7 (111166580): NADH dehydrogenase [ubiquinone] 1 beta subcomplex subunit 7 [K03963]
* NDUFB8 (111172389): NADH dehydrogenase [ubiquinone] 1 beta subcomplex subunit 8, mitochondrial isoform X1 [K03964]
* NDUFB9 (111164367): NADH dehydrogenase [ubiquinone] 1 beta subcomplex subunit 9 [K03965]
* NDUFB10 (111185164): NADH dehydrogenase [ubiquinone] 1 beta subcomplex subunit 10 [K03966]
* NDUFC1 (111164871): NADH dehydrogenase [ubiquinone] 1 subunit C1, mitochondrial [K03967]
* NDUFC2 (111184910): NADH dehydrogenase (ubiquinone) 1 subunit C2 [K03968]
* PPP3CC (111169035): serine/threonine-protein phosphatase 2B catalytic subunit gamma isoform isoform X1 [K04348; EC 3.1.3.16]
* PPP3CA (111179107): serine/threonine-protein phosphatase 2B catalytic subunit alpha isoform isoform X1 [K04348; EC 3.1.3.16]
* PPP3CB (111183521): serine/threonine-protein phosphatase 2B catalytic subunit beta isoform isoform X1 [K04348; EC 3.1.3.16]
* ATF4 (111186212): cyclic AMP-dependent transcription factor ATF-4 isoform X1 [K04374]
* RAC1 (111181886): ras-related C3 botulinum toxin substrate 1 [K04392]
* CASP9 (111187099): caspase-9 [K04399; EC 3.4.22.62]
* MAP3K5 (111166150): mitogen-activated protein kinase kinase kinase 5 isoform X1 [K04426; EC 2.7.11.25]
* MAP2K3 (111167700): dual specificity mitogen-activated protein kinase kinase 3 [K04432; EC 2.7.12.2]
* MAP2K6 (111182897): dual specificity mitogen-activated protein kinase kinase 6 isoform X1 [K04433; EC 2.7.12.2]
* MAPK14 (111178736): mitogen-activated protein kinase 14 isoform X1 [K04441; EC 2.7.11.24]
* MAPK13 (111178738): mitogen-activated protein kinase 13 isoform X2 [K04441; EC 2.7.11.24]
* MAPK12 (111186361): mitogen-activated protein kinase 12 isoform X1 [K04441; EC 2.7.11.24]
* MAPK11 (111186364): mitogen-activated protein kinase 11 isoform X1 [K04441; EC 2.7.11.24]
* TP53 (111185755): cellular tumor antigen p53 [K04451]
* DDIT3 (111173840): DNA damage-inducible transcript 3 protein [K04452]
* UBQLN1 (111166809): ubiquilin-1 isoform X1 [K04523]
* UBQLN4 (111167053): ubiquilin-4 [K04523]
* UBQLN3 (111169217): ubiquilin-3 [K04523]
* UBQLN2 (111169416): ubiquilin-2 [K04523]
* PRKN (111168498): 1-acyl-sn-glycerol-3-phosphate acyltransferase delta isoform X1 [K04556; EC 2.3.2.31]
* SOD1 (111172168): superoxide dismutase [Cu-Zn] [K04565; EC 1.15.1.1]
* CCS (111183700): copper chaperone for superoxide dismutase [K04569]
* BCL2L1 (111184326): bcl-2-like protein 1 isoform X1 [K04570]
* NEFL (111185425): neurofilament light polypeptide [K04572]
* NEFM (111185426): neurofilament medium polypeptide [K04573]
* NEFH (111162788): neurofilament heavy polypeptide [K04574]
* ALS2 (111171735): alsin isoform X1 [K04575]
* HAP1 (111166424): LOW QUALITY PROTEIN: huntingtin-associated protein 1 [K04647]
* DCTN1 (111169129): dynactin subunit 1 isoform X1 [K04648]
* BID (111176587): BH3-interacting domain death agonist isoform X1 [K04726]
* ITPR3 (111178692): inositol 1,4,5-trisphosphate receptor type 3 isoform X1 [K04960]
* ERBB4 (111171792): receptor tyrosine-protein kinase erbB-4 isoform X1 [K05085; EC 2.7.10.1]
* TNFRSF1B (111187038): tumor necrosis factor receptor superfamily member 1B [K05141]
* GRIA1 (111183125): glutamate receptor 1 isoform X1 [K05197]
* GRIA2 (111179014): glutamate receptor 2 isoform X1 [K05198]
* GRIN1 (111176991): glutamate receptor ionotropic, NMDA 1 isoform X1 [K05208]
* GRIN2A (111163530): glutamate receptor ionotropic, NMDA 2A [K05209]
* GRIN2B (111176787): glutamate receptor ionotropic, NMDA 2B [K05210]
* GRIN2C (111182859): glutamate receptor ionotropic, NMDA 2C isoform X1 [K05211]
* GRIN2D (111180666): LOW QUALITY PROTEIN: glutamate receptor ionotropic, NMDA 2D [K05212]
* TBK1 (111173795): serine/threonine-protein kinase TBK1 [K05410; EC 2.7.11.10]
* NRG1 (111173487): pro-neuregulin-1, membrane-bound isoform isoform X1 [K05455]
* NRG2 (111182522): pro-neuregulin-2, membrane-bound isoform isoform X1 [K05456]
* NRG3 (111183572): pro-neuregulin-3, membrane-bound isoform isoform X2 [K05457]
* NRG4 (111177863): pro-neuregulin-4, membrane-bound isoform [K05458]
* SLC1A2 (111179780): excitatory amino acid transporter 2 isoform X1 [K05613]
* PINK1 (111163436): serine/threonine-protein kinase PINK1, mitochondrial isoform X1 [K05688; EC 2.7.11.1]
* ACTB (111170344): actin, cytoplasmic 1 [K05692]
* ACTG1 (111182710): actin, cytoplasmic 2 [K05692]
* PFN3 (111169869): profilin-3 [K05759]
* PFN4 (111175015): profilin-4 [K05759]
* PFN2 (111179302): profilin-2 isoform X2 [K05759]
* PFN1 (111185970): profilin-1 [K05759]
* VDAC1 (111182441): voltage-dependent anion-selective channel protein 1 [K05862]
* PPP3R1 (111186607): calcineurin subunit B type 1 [K06268]
* PPP3R2 (111188120): LOW QUALITY PROTEIN: calcineurin subunit B type 2 [K06268]
* ADRM1 (111186817): proteasomal ubiquitin receptor ADRM1 [K06691]
* PSMD9 (111186839): 26S proteasome non-ATPase regulatory subunit 9 isoform X1 [K06693]
* MTOR (111187265): serine/threonine-protein kinase mTOR isoform X1 [K07203; EC 2.7.11.1]
* 111162959: tubulin alpha-3 chain [K07374]
* 111163074: tubulin alpha-3 chain-like [K07374]
* TUBAL3 (111170121): tubulin alpha chain-like 3 [K07374]
* 111171848: tubulin alpha-4A chain [K07374]
* 111171851: tubulin alpha-1 chain-like [K07374]
* 111174050: tubulin alpha-1A chain [K07374]
* TUBA1B (111174051): tubulin alpha-1B chain [K07374]
* 111174052: tubulin alpha-1C chain-like [K07374]
* TUBA8 (111176582): tubulin alpha-8 chain isoform X2 [K07374]
* 111176583: tubulin alpha-8 chain [K07374]
* TUBB6 (111163019): tubulin beta-6 chain [K07375]
* TUBB4A (111166070): tubulin beta-4A chain isoform X1 [K07375]
* TUBB (111170669): tubulin beta chain [K07375]
* TUBB4B (111176980): tubulin beta-4B chain [K07375]
* TUBB3 (111179686): tubulin beta-3 chain [K07375]
* TUBB2A (111181308): tubulin beta-2A chain [K07375]
* 111181312: tubulin beta-2B chain [K07375]
* TUBB1 (111186724): tubulin beta-1 chain isoform X1 [K07375]
* PRPH (111174048): peripherin isoform X1 [K07607]
* RAB1A (111186598): ras-related protein Rab-1A [K07874]
* RAB5A (111164777): ras-related protein Rab-5A isoform X1 [K07887]
* RAB8A (111166597): ras-related protein Rab-8A [K07901]
* RAB39B (111170751): ras-related protein Rab-39B [K07925]
* ULK2 (111167760): serine/threonine-protein kinase ULK2 isoform X1 [K08269; EC 2.7.11.1]
* ATG13 (111183977): autophagy-related protein 13 isoform X1 [K08331]
* PIK3R4 (111168155): phosphoinositide 3-kinase regulatory subunit 4 [K08333; EC 2.7.11.1]
* BECN1 (111166353): beclin-1 isoform X1 [K08334]
* BECN2 (111177424): beclin-2 [K08334]
* 111172911: cytochrome c [K08738]
* 111174031: cytochrome c [K08738]
* 111174197: cytochrome c [K08738]
* 111174575: cytochrome c [K08738]
* 111175930: cytochrome c [K08738]
* CYCS (111180543): cytochrome c [K08738]
* ERN1 (111182623): serine/threonine-protein kinase/endoribonuclease IRE1 [K08852; EC 2.7.11.1, 3.1.26.-]
* EIF2AK3 (111187362): eukaryotic translation initiation factor 2-alpha kinase 3 isoform X1 [K08860; EC 2.7.11.1]
* XBP1 (111162721): LOW QUALITY PROTEIN: X-box-binding protein 1 [K09027]
* ATF6 (111170425): cyclic AMP-dependent transcription factor ATF-6 alpha [K09054]
* TPR (111184669): nucleoprotein TPR isoform X1 [K09291]
* HSPA5 (111177217): endoplasmic reticulum chaperone BiP [K09490; EC 5.6.1.10]
* KIF5C (111172744): kinesin heavy chain [K10396; EC 5.6.1.3]
* KIF5A (111173834): kinesin heavy chain isoform X2 [K10396; EC 5.6.1.3]
* KIF5B (111178120): kinesin-1 heavy chain [K10396; EC 5.6.1.3]
* KLC1 (111176031): kinesin light chain 1 isoform X1 [K10407]
* KLC4 (111178841): kinesin light chain 4 isoform X1 [K10407]
* KLC3 (111180743): kinesin light chain 3 [K10407]
* KLC2 (111183714): kinesin light chain 2 isoform X1 [K10407]
* DNAH6 (111165456): dynein heavy chain 6, axonemal [K10408]
* DNAH7 (111171679): dynein heavy chain 7, axonemal [K10408]
* DNAH12 (111174254): dynein heavy chain 12, axonemal isoform X1 [K10408]
* DNAH1 (111174313): dynein heavy chain 1, axonemal [K10408]
* DNAH5 (111178574): dynein heavy chain 5, axonemal [K10408]
* DNAH8 (111178771): dynein heavy chain 8, axonemal [K10408]
* DNAH3 (111182272): dynein heavy chain 3, axonemal [K10408]
* DNAH11 (111182582): dynein heavy chain 11, axonemal [K10408]
* DNAH17 (111182750): dynein heavy chain 17, axonemal isoform X9 [K10408]
* 111182751: dynein heavy chain 17, axonemal-like isoform X2 [K10408]
* DNAH2 (111185804): dynein heavy chain 2, axonemal [K10408]
* DNAH9 (111185881): dynein heavy chain 9, axonemal [K10408]
* DNAH10 (111186887): dynein heavy chain 10, axonemal [K10408]
* DNAI1 (111163109): dynein intermediate chain 1, axonemal [K10409]
* DNALI1 (111175599): axonemal dynein light intermediate polypeptide 1 [K10410]
* DNAL1 (111176274): dynein light chain 1, axonemal [K10411]
* DNAL4 (111186395): dynein light chain 4, axonemal isoform X1 [K10412]
* DCTN2 (111173835): dynactin subunit 2 isoform X1 [K10424]
* DCTN3 (111163116): dynactin subunit 3 isoform X1 [K10425]
* DCTN4 (111183100): dynactin subunit 4 [K10426]
* DCTN5 (111182238): dynactin subunit 5 [K10427]
* DCTN6 (111173475): dynactin subunit 6 [K10428]
* MAP1LC3C (111177426): microtubule-associated proteins 1A/1B light chain 3C [K10435]
* MAP1LC3B (111179417): microtubule-associated proteins 1A/1B light chain 3B [K10435]
* MAP1LC3A (111184255): microtubule-associated proteins 1A/1B light chain 3A [K10435]
* SETX (111177098): probable helicase senataxin [K10706; EC 5.6.2.5, 5.6.2.3]
* VAPB (111186656): vesicle-associated membrane protein-associated protein B/C isoform X1 [K10707]
* SEM1 (111181329): 26S proteasome complex subunit SEM1 isoform X1 [K10881]
* DNAI2 (111182969): dynein intermediate chain 2, axonemal [K11143]
* NDUFB11 (111165552): NADH dehydrogenase [ubiquinone] 1 beta subcomplex subunit 11, mitochondrial [K11351]
* NDUFA12 (111168714): NADH dehydrogenase [ubiquinone] 1 alpha subcomplex subunit 12 [K11352]
* NDUFA13 (111166656): NADH dehydrogenase [ubiquinone] 1 alpha subcomplex subunit 13 isoform X1 [K11353]
* HDAC6 (111169522): histone deacetylase 6 isoform X1 [K11407; EC 3.5.1.98]
* TOMM40L (111167070): mitochondrial import receptor subunit TOM40B isoform X1 [K11518]
* TOMM40 (111180759): mitochondrial import receptor subunit TOM40 homolog [K11518]
* DERL1 (111164373): derlin-1 [K11519]
* RGPD4 (111187540): ranBP2-like and GRIP domain-containing protein 4 isoform X1 [K12172; EC 2.3.2.-]
* CHMP2B (111178019): charged multivesicular body protein 2b [K12192]
* TANK (111172792): TRAF family member-associated NF-kappa-B activator isoform X1 [K12650]
* 111162914: heterogeneous nuclear ribonucleoprotein A1-like [K12741]
* HNRNPA1L3 (111165023): LOW QUALITY PROTEIN: heterogeneous nuclear ribonucleoprotein A1-like [K12741]
* 111165679: LOW QUALITY PROTEIN: heterogeneous nuclear ribonucleoprotein A1-like [K12741]
* 111165695: LOW QUALITY PROTEIN: heterogeneous nuclear ribonucleoprotein A1-like [K12741]
* 111168125: heterogeneous nuclear ribonucleoprotein A3-like isoform X1 [K12741]
* 111168823: LOW QUALITY PROTEIN: heterogeneous nuclear ribonucleoprotein A1-like [K12741]
* 111171157: LOW QUALITY PROTEIN: heterogeneous nuclear ribonucleoprotein A1-like [K12741]
* 111171984: LOW QUALITY PROTEIN: heterogeneous nuclear ribonucleoprotein A1-like [K12741]
* 111172504: LOW QUALITY PROTEIN: heterogeneous nuclear ribonucleoprotein A1-like [K12741]
* 111172639: heterogeneous nuclear ribonucleoprotein A1-like [K12741]
* 111172644: LOW QUALITY PROTEIN: heterogeneous nuclear ribonucleoprotein A1-like [K12741]
* HNRNPA3 (111172906): heterogeneous nuclear ribonucleoprotein A3 isoform X1 [K12741]
* HNRNPA1 (111173921): heterogeneous nuclear ribonucleoprotein A1 isoform X1 [K12741]
* 111177699: LOW QUALITY PROTEIN: heterogeneous nuclear ribonucleoprotein A1-like [K12741]
* 111179862: LOW QUALITY PROTEIN: heterogeneous nuclear ribonucleoprotein A1-like [K12741]
* 111179872: LOW QUALITY PROTEIN: heterogeneous nuclear ribonucleoprotein A1-like [K12741]
* 111180388: LOW QUALITY PROTEIN: heterogeneous nuclear ribonucleoprotein A1-like [K12741]
* 111180501: heterogeneous nuclear ribonucleoprotein A1-like [K12741]
* 111187903: heterogeneous nuclear ribonucleoprotein A1-like [K12741]
* ALYREF (111182691): THO complex subunit 4 [K12881]
* NCBP1 (111187941): nuclear cap-binding protein subunit 1 isoform X1 [K12882]
* SRSF3 (111178742): serine/arginine-rich splicing factor 3 [K12892]
* SRSF7 (111174866): serine/arginine-rich splicing factor 7 isoform X1 [K12896]
* FUS (111182109): RNA-binding protein FUS isoform X1 [K13098]
* 111163330: heterogeneous nuclear ribonucleoproteins A2/B1-like [K13158]
* HNRNPA2B1 (111180415): heterogeneous nuclear ribonucleoproteins A2/B1 isoform X1 [K13158]
* MATR3 (111182507): matrin-3 isoform X1 [K13213]
* NOS1 (111186931): nitric oxide synthase, brain isoform X1 [K13240; EC 1.14.13.39]
* NOS2 (111185989): nitric oxide synthase, inducible [K13241; EC 1.14.13.39]
* VCP (111188117): transitional endoplasmic reticulum ATPase isoform X1 [K13525]
* SEC13 (111168958): protein SEC13 homolog isoform X1 [K14004]
* NXF3 (111170887): nuclear RNA export factor 3 [K14284]
* 111171143: LOW QUALITY PROTEIN: nuclear RNA export factor 2-like [K14284]
* NXF1 (111183845): nuclear RNA export factor 1 [K14284]
* NXT2 (111165779): NTF2-related export protein 2 isoform X1 [K14285]
* NXT1 (111185042): NTF2-related export protein 1 isoform X1 [K14285]
* NUP50 (111186446): nuclear pore complex protein Nup50 isoform X1 [K14295]
* NUP153 (111181391): nuclear pore complex protein Nup153 isoform X1 [K14296]
* NUP98 (111170575): nuclear pore complex protein Nup98-Nup96 isoform X1 [K14297]
* RAE1 (111186696): mRNA export factor isoform X1 [K14298]
* SEH1L (115804096): nucleoporin SEH1 [K14299]
* NUP133 (111163924): nuclear pore complex protein Nup133 [K14300]
* NUP107 (111173765): nuclear pore complex protein Nup107 isoform X1 [K14301]
* NUP37 (111187872): nucleoporin Nup37 [K14302]
* NUP160 (111183950): nuclear pore complex protein Nup160 isoform X1 [K14303]
* NUP85 (111182835): nuclear pore complex protein Nup85 isoform X1 [K14304]
* NUP43 (111166860): nucleoporin Nup43 isoform X1 [K14305]
* NUP62CL (111165796): nucleoporin-62 C-terminal-like protein [K14306]
* NUP62 (111180590): nuclear pore glycoprotein p62 [K14306]
* NUP58 (111175170): nucleoporin p58\/p45 isoform X1 [K14307]
* NUP54 (111187620): nucleoporin p54 [K14308]
* NUP93 (111165305): nuclear pore complex protein Nup93 isoform X1 [K14309]
* NUP205 (111178028): nuclear pore complex protein Nup205 [K14310]
* NUP188 (111177141): nucleoporin NUP188 homolog isoform X1 [K14311]
* NUP155 (111187390): nuclear pore complex protein Nup155 isoform X1 [K14312]
* NUP35 (111171635): nucleoporin NUP35 isoform X1 [K14313]
* NUP210L (111167156): nuclear pore membrane glycoprotein 210-like isoform X2 [K14314]
* NUP210 (111168830): nuclear pore membrane glycoprotein 210 isoform X1 [K14314]
* NDC1 (111175835): nucleoporin NDC1 isoform X1 [K14315]
* POM121L2 (111168413): LOW QUALITY PROTEIN: POM121-like protein 2 [K14316]
* POM121C (111182029): nuclear envelope pore membrane protein POM 121C-like [K14316]
* NUP214 (111177109): nuclear pore complex protein Nup214 isoform X1 [K14317]
* NUP88 (111185944): nuclear pore complex protein Nup88 isoform X2 [K14318]
* SQSTM1 (111169258): sequestosome-1 [K14381]
* ACTR1A (111172361): alpha-centractin [K16575]
* ACTR1B (111187469): beta-centractin [K16575]
* ACTR10 (111173116): actin-related protein 10 isoform X1 [K16576]
* ANG (111181811): angiogenin isoform X1 [K16631; EC 3.1.27.-]
* ANXA7 (111183516): annexin A7 isoform X1 [K17095]
* ANXA11 (111183556): annexin A11 isoform X2 [K17095]
* RB1CC1 (111165862): RB1-inducible coiled-coil protein 1 isoform X1 [K17589]
* ATG14 (111173130): beclin 1-associated autophagy-related key regulator isoform X2 [K17889]
* ATG2B (111176104): autophagy-related protein 2 homolog B isoform X1 [K17906]
* ATG2A (111183789): autophagy-related protein 2 homolog A isoform X1 [K17906]
* WIPI2 (111170348): WD repeat domain phosphoinositide-interacting protein 2 isoform X1 [K17908]
* WIPI1 (111182905): WD repeat domain phosphoinositide-interacting protein 1 isoform X1 [K17908]
* AMBRA1 (111183981): activating molecule in BECN1-regulated autophagy protein 1 isoform X1 [K17985]
* GLE1 (111177159): nucleoporin GLE1 isoform X1 [K18723]
* SPG11 (111181649): spatacsin isoform X1 [K19026]
* ATG101 (111173978): autophagy-related protein 101 [K19730]
* OPTN (111178074): optineurin isoform X1 [K19946]
* SIGMAR1 (111163115): sigma non-opioid intracellular receptor 1 isoform X1 [K20719]
* MCU (111183499): calcium uniporter protein, mitochondrial isoform X1 [K20858]
* NRBF2 (111167604): nuclear receptor-binding factor 2 [K21246]
* 111175110: nuclear receptor-binding factor 2-like [K21246]
* ULK1 (111186827): serine/threonine-protein kinase ULK1 isoform X1 [K21357; EC 2.7.11.1]
* CHCHD10 (111163038): coiled-coil-helix-coiled-coil-helix domain-containing protein 10 [K22759]
* FIG4 (111164526): polyphosphoinositide phosphatase isoform X1 [K22913; EC 3.1.3.-]
* TARDBP (111187116): TAR DNA-binding protein 43 [K23600]
* C9orf72 (111163140): guanine nucleotide exchange C9orf72 homolog isoform X1 [K23609]
* WDR41 (111185160): WD repeat-containing protein 41 isoform X1 [K23610]
* SMCR8 (111167764): guanine nucleotide exchange protein SMCR8 [K23611]
* ATXN2L (111182193): ataxin-2-like protein isoform X1 [K23625]
* ATXN2 (111186871): ataxin-2 isoform X2 [K23625]

Name of this pathway: Amyotrophic lateral sclerosis - Delphinapterus leucas (beluga whale)
KEGG pathway dle05014
Class: Human Diseases > Neurodegenerative disease
